One subsystem of EMBL GEMs Kiloniella spongiae MEBiC09566, a genome-scale metabolic model of Kiloniella spongiae MEBiC09566: 39 reactions and 25 genes.
The model file names no subsystems; reactions are grouped by the subsystem or pathway that their identifiers have in BiGG, VMH, KEGG or MetaCyc, so a group may be only a fragment of its pathway.

1. Calcium / sodium antiporter (1:1)
   Calcium [cytosol] + Sodium [periplasm] <=> Sodium [cytosol] + Calcium [periplasm]
   Genes: WP_047762350.1

2. Chloride transport out via proton antiport (2:1) (periplasm)
   H+ [cytosol] + 2 Chloride [periplasm] => 2 Chloride [cytosol] + H+ [periplasm]
   Genes: WP_047764579.1

3. Cuprous Oxidase (Cu+1), EC 1.16.3
   4 Cu+ + 4 H+ + O2 => 4 Cu2+ + 2 H2O  (periplasm)
   Genes: WP_047762124.1 or WP_047762869.1

4. Copper transport in via permease (no H+)
   Cu2+ [periplasm] => Cu2+ [cytosol]

5. Copper (Cu+2) ABC transporter (periplasm), EC 3.6.3.4
   ATP [cytosol] + Cu2+ [cytosol] + H2O [cytosol] => ADP [cytosol] + H+ [cytosol] + Phosphate [cytosol] + Cu2+ [periplasm]
   Genes: WP_082130442.1

6. FMNH2-dependent monooxygenase, EC 1.14.14.5
   Reduced FMN + Isethionic acid + O2 => FMN + Glycolaldehyde + H+ + H2O + Sulfite  (cytosol)

7. FMNH2-dependent monooxygenase (methanesulfonate), EC 1.14.14.5
   Reduced FMN + Methanesulfonate + O2 => Formaldehyde + FMN + H+ + H2O + Sulfite  (cytosol)

8. Fe-enterobactin transport via ABC system (periplasm), EC 3.6.3.34
   ATP [cytosol] + H2O [cytosol] + Fe-enterobactin [periplasm] => ADP [cytosol] + Fe-enterobactin [cytosol] + H+ [cytosol] + Phosphate [cytosol]

9. Fe-enterobactin reduction (Fe(III)-unloading)
   2 Fe-enterobactin + Reduced FMN => 2 Enterochelin + 2 Fe2+ + FMN + 2 H+  (cytosol)

10. Iron (Fe+2) transport out via proton antiport (periplasm)
   Fe2+ [cytosol] + H+ [periplasm] => H+ [cytosol] + Fe2+ [periplasm]
   Genes: WP_047764503.1

11. Iron (II) transport via ABC system (periplasm)
   ATP [cytosol] + H2O [cytosol] + Fe2+ [periplasm] => ADP [cytosol] + Fe2+ [cytosol] + H+ [cytosol] + Phosphate [cytosol]
   Genes: WP_053005867.1

12. Ferroxidase, EC 1.16.3.1
   4 Fe2+ + 4 H+ + O2 => 4 Fe3+ + 2 H2O  (periplasm)
   Genes: WP_047762124.1 or WP_047762869.1

13. Iron (III) transport via ABC system (periplasm to cytoplasm), EC 3.6.3.30
   ATP [cytosol] + H2O [cytosol] + Fe3+ [periplasm] => ADP [cytosol] + Fe3+ [cytosol] + H+ [cytosol] + Phosphate [cytosol]
   Genes: WP_047765971.1 and WP_047765972.1 and WP_082130484.1

14. Enterochelin transport (secretion periplasm)
   Enterochelin [periplasm] + H+ [periplasm] => H+ [cytosol] + Enterochelin [extracellular space]
   Genes: WP_053005759.1

15. Mercury (Hg+2) ABC transporter (periplasm)
   ATP [cytosol] + H2O [cytosol] + Hg2+ [cytosol] => ADP [cytosol] + H+ [cytosol] + Phosphate [cytosol] + Hg2+ [periplasm]
   Genes: WP_082130442.1

16. Mercury (Hg+2) transport out via proton antiport (periplasm)
   Hg2+ [cytosol] + H+ [periplasm] => H+ [cytosol] + Hg2+ [periplasm]
   Genes: WP_047764503.1

17. Manganese (Mn+2) transport out via proton antiport (periplasm)
   Mn2+ [cytosol] + H+ [periplasm] => H+ [cytosol] + Mn2+ [periplasm]
   Genes: WP_047764503.1 or WP_047765573.1

18. Molybdate transport via ABC system (periplasm), EC 3.6.3.29
   ATP [cytosol] + H2O [cytosol] + Molybdate [periplasm] => ADP [cytosol] + H+ [cytosol] + Molybdate [cytosol] + Phosphate [cytosol]

19. Sodium proton antiporter (H:NA is 2) (periplasm)
   Sodium [cytosol] + 2 H+ [periplasm] => 2 H+ [cytosol] + Sodium [periplasm]
   Genes: WP_047764194.1

20. Sodium transport out via proton antiport (cytoplasm to periplasm)
   Sodium [cytosol] + H+ [periplasm] => H+ [cytosol] + Sodium [periplasm]
   Genes: WP_047764922.1 or WP_047765137.1 or WP_047765439.1

21. Ammonia reversible transport (periplasm)
   Ammonium [periplasm] <=> Ammonium [cytosol]
   Genes: none (spontaneous)

22. Nitrite transport in via proton symport, reversible (periplasm)
   H+ [periplasm] + Nitrite [periplasm] <=> H+ [cytosol] + Nitrite [cytosol]

23. NO transport (diffusion)
   Nitric oxide [periplasm] <=> Nitric oxide [cytosol]
   Genes: none (spontaneous)

24. O2 transport via diffusion (periplasm)
   O2 [periplasm] <=> O2 [cytosol]
   Genes: none (spontaneous)

25. Sulfate transport in via proton symport (periplasm to cytoplasm)
   H+ [periplasm] + Sulfate [periplasm] => H+ [cytosol] + Sulfate [cytosol]

26. Cadmium (Cd+2) ABC transporter (periplasm), EC 3.6.3.46
   ATP [cytosol] + Cadmium [cytosol] + H2O [cytosol] => ADP [cytosol] + H+ [cytosol] + Phosphate [cytosol] + Cadmium [periplasm]
   Genes: WP_082130442.1

27. Cadmium (+2) transport in via permease (no H+)
   Cadmium [periplasm] => Cadmium [cytosol]

28. Cadmium (Cd+2) transport out via proton antiport (periplasm)
   Cadmium [cytosol] + H+ [periplasm] => H+ [cytosol] + Cadmium [periplasm]
   Genes: WP_047764503.1 or WP_047765573.1

29. Cobalt (Co+2) ABC transporter (periplasm)
   ATP [cytosol] + Co2+ [cytosol] + H2O [cytosol] => ADP [cytosol] + H+ [cytosol] + Phosphate [cytosol] + Co2+ [periplasm]
   Genes: WP_082130442.1

30. Cobalt II transport via ABC system periplasm I
   ATP [cytosol] + H2O [cytosol] + Co2+ [periplasm] => ADP [cytosol] + Co2+ [cytosol] + H+ [cytosol] + Phosphate [cytosol]
   Genes: WP_047762558.1 and WP_047762560.1 and WP_047764438.1

31. Cobalt (Co+2) transport out via proton antiport (periplasm)
   Co2+ [cytosol] + H+ [periplasm] => H+ [cytosol] + Co2+ [periplasm]
   Genes: WP_047764503.1 or WP_047765573.1

32. Potassium transport in via proton symport (periplasm)
   H+ [periplasm] + Potassium [periplasm] => H+ [cytosol] + Potassium [cytosol]
   Genes: WP_047763421.1 or (WP_047763421.1 and WP_047765472.1)

33. Potassium transport out via proton antiport (periplasm)
   Potassium [cytosol] + H+ [periplasm] => H+ [cytosol] + Potassium [periplasm]
   Genes: WP_047764358.1 or WP_047764922.1 or WP_047765137.1

34. Nickle (Ni+2) ABC transporter (periplasm), EC 3.6.3.24
   ATP [cytosol] + H2O [cytosol] + Nickel [cytosol] => ADP [cytosol] + H+ [cytosol] + Phosphate [cytosol] + Nickel [periplasm]
   Genes: WP_082130442.1

35. Nickel transport via ABC system (uptake, periplasm), EC 3.6.3.24
   ATP [cytosol] + H2O [cytosol] + Nickel [periplasm] => ADP [cytosol] + H+ [cytosol] + Nickel [cytosol] + Phosphate [cytosol]
   Genes: WP_047762558.1 and WP_047762560.1 and WP_047764438.1

36. Nickle (Ni+2) transport out via proton antiport (periplasm)
   Nickel [cytosol] + H+ [periplasm] => H+ [cytosol] + Nickel [periplasm]
   Genes: WP_047764503.1 or WP_047765573.1

37. Zinc (Zn+2) ABC transporter, efflux (periplasm), EC 3.6.3.5
   ATP [cytosol] + H2O [cytosol] + Zinc [cytosol] => ADP [cytosol] + H+ [cytosol] + Phosphate [cytosol] + Zinc [periplasm]
   Genes: WP_082130442.1

38. Zinc (Zn+2) transport via ABC system (periplasm), EC 3.6.3.5
   ATP [cytosol] + H2O [cytosol] + Zinc [periplasm] => ADP [cytosol] + H+ [cytosol] + Phosphate [cytosol] + Zinc [cytosol]
   Genes: WP_047764646.1 and WP_053005902.1 and WP_082130480.1

39. Zinc (Zn+2) transport out via proton antiport (periplasm)
   Zinc [cytosol] + H+ [periplasm] => H+ [cytosol] + Zinc [periplasm]
   Genes: WP_047764503.1 or WP_047765573.1

Genes: WP_047762350.1, WP_082130442.1, WP_047764503.1, WP_047765573.1, WP_047764579.1, WP_047762558.1, WP_047762560.1, WP_047764438.1, WP_047762124.1, WP_047762869.1, WP_053005867.1, WP_047765971.1, WP_047765972.1, WP_082130484.1, WP_053005759.1, WP_047763421.1, WP_047765472.1, WP_047764358.1, WP_047764922.1, WP_047765137.1, WP_047764194.1, WP_047765439.1, WP_047764646.1, WP_053005902.1, WP_082130480.1

Subsystem: Inorganic Ion Transport and Metabolism